Transmission across Chemical Synapses

Organism: Rattus norvegicus
Source: Reactome R-RNO-112315; GO: chemical synaptic transmission (GO:0007268)

Inferred computationally, by protein orthology, from the curated human pathway; names of forms and residue numbers follow that pathway's proteins.

Part of: Neuronal System
Child pathways:
- Presynaptic depolarization and calcium channel opening (followed by: Neurotransmitter release cycle)
- Neurotransmitter release cycle (followed by: Neurotransmitter uptake and metabolism In glial cells; Neurotransmitter clearance; Neurotransmitter receptors and postsynaptic signal transmission)
- Neurotransmitter uptake and metabolism In glial cells (followed by: Neurotransmitter release cycle)
- Neurotransmitter clearance
- Neurotransmitter receptors and postsynaptic signal transmission

Participating genes (sub-pathways included) (207): A0A8I6G5V3, Abat, Actn2, Adcy1, Adcy2, Adcy3, Adcy4, Adcy5, Adcy6, Adcy7, Adcy8, Adcy9, Akap5, Aldh2, Aldh5a1, Ap2a1, Ap2a2, Ap2b1, Ap2m1, Ap2s1, Apba1, Arhgef9, Arl6ip5, Cacna1a, Cacna1b, Cacna1e, Cacna2d2, Cacna2d3, Cacnb1, Cacnb2, Cacnb3, Cacnb4, Cacng2, Cacng3, Cacng4, Cacng8, Calm3, Camk1, Camk2a, Camk2b, Camk2d, Camk2g, Camk4, Camkk1, Camkk2, Cask, Chat, Chrna1, Chrna2, Chrna3, Chrna4, Chrna5, Chrna6, Chrna7, Chrna9, Chrnb2, Chrnb3, Chrnb4, Chrnd, Chrne, Chrng, Comt, Cplx1, Creb1, Dlg1, Dlg2, Dlg3, Dlg4, Dnajc5, Epb41l1, Gabbr1, Gabbr2, Gabra1, Gabra2, Gabra3, Gabra4, Gabra5, Gabra6, Gabrb1, Gabrb2, Gabrb3, Gabrg2, Gabrg3, Gabrq, Gabrr1, Gabrr2, Gabrr3, Gad1, Gad2, Glra1, Glra2, Glra3, Glrb, Gls, Gls2, Glul, Gnai1, Gnai2, Gnai3, Gnal, Gnat3, Gnb1, Gnb2, Gnb3, Gnb4, Gnb5, Gng10-ps1, Gng11, Gng12, Gng3, Gng4, Gng5, Gng7, Gng8, Gngt1, Gria1, Gria2, Gria3, Gria4, Grik1, Grik2, Grik3, Grik4, Grik5, Grin1, Grin2a, Grin2b, Grin2c, Grin2d, Grin3a, Grip1, Grip2, Hspa8, Htr3a, Htr3b, Kcnj10, Kcnj12, Kcnj15, Kcnj16, Kcnj2, Kcnj3, Kcnj4, Kcnj5, Kcnj6, Kcnj9, Lin7a, Lin7b, Lin7c, Lrrc7, Maoa, Myo6, Naaa, Ncald, Nefl, Nsf, Pick1, Ppfia1, Ppfia2, Ppfia3, Ppfia4, Prkaca, Prkacb, Prkar1a, Prkar1b, Prkar2a, Prkar2b, Prkca, Prkcb, Prkcg, Rab3a, Rims1, Rps6ka1, Rps6ka2, Rps6ka3, Rps6ka6, Slc17a7, Slc18a2, Slc18a3, Slc1a1, Slc1a2, Slc1a3, Slc1a6, Slc1a7, Slc22a1, Slc22a2, Slc32a1, Slc38a1, Slc38a2, Slc5a7, Slc6a1, Slc6a11, Slc6a12, Slc6a13, Slc6a3, Slc6a4, Snap25, Stx1a, Stxbp1, Syn1, Syn2, Syn3, Syt1, Tomt, Tspan7, Tspoap1, Unc13b, Vamp2